Fatty acid beta-oxidation in Labedella phragmitis

Class: Lipid metabolism. Proteins placed by automatic annotation (unreviewed entries).

Member: 3-hydroxyacyl-CoA dehydrogenase (EC 1.1.1.35). Genes: ELQ90_06120 (A0A3S4AMB0)
  a (3S)-3-hydroxyacyl-CoA + NAD(+) = a 3-oxoacyl-CoA + NADH + H(+) [RHEA:22432]
